Saccharomyces cerevisiae YJM270
===============================

Carbohydrate-active enzymes of this genome, by CAZy family (locus or protein name [GenBank protein]).
Taxonomy ID: 1294308
Lineage: cellular organisms; Eukaryota; Opisthokonta; Fungi; Dikarya; Ascomycota; saccharomyceta; Saccharomycotina; Saccharomycetes; Saccharomycetales; Saccharomycetaceae; Saccharomyces; Saccharomyces cerevisiae
Glycoside Hydrolases (GH) in 51 proteins; GlycosylTransferases (GT) in 67 proteins; Carbohydrate Esterases (CE) in 2 proteins; Auxiliary Activitys (AA) in 6 proteins; Carbohydrate-Binding Modules (CBM) in 15 proteins

GH5 (5): H752_YJM270B00164 [AJQ01216.1]; H752_YJM270I00183 [AJR37685.1]; H752_YJM270O00352 (Spr1) [AJT73556.1]; H752_YJM270D00488 (Exg2) [AJU61541.1]; H752_YJM270L05129 (Exg1) [AJV74473.1]
GH13 (1): H752_YJM270G00553 (Ima1) [AJR78853.1]
GH13+GH133 (1): H752_YJM270P00459 (Gdb1) [AJV98138.1]
GH15 (1): H752_YJM270I00078 (Sga1) [AJR37589.1]
GH16 (3): H752_YJM270G00404 (Skn1) [AJR78719.1]; H752_YJM270G00456 (Crh1) [AJR78764.1]; H752_YJM270P00432 (Kre6) [AJV98113.1]
GH17 (4): H752_YJM270G00545 (Scw4) [AJR78845.1]; H752_YJM270G00232 (Scw11) [AJR78565.1]; H752_YJM270G00548 (Bgl2) [AJR78848.1]; H752_YJM270M00464 (Scw10) [AJS64354.1]
GH18 (1): H752_YJM270D00597 (Cts2) [AJU61639.1]
GH18+CBM19 (1): H752_YJM270L05116 (Cts1) [AJV74460.1]
GH28 (1): H752_YJM270J00364 (Pgu1) [AJR61291.1]
GH31 (1): H752_YJM270B00336 (Rot2) [AJQ01381.1]
GH32 (1): H752_YJM270I00011 (Suc2) [AJR37528.1]
GH37 (2): H752_YJM270B00109 (Nth2) [AJQ01166.1]; H752_YJM270D00234 (Nth1) [AJU61306.1]
GH38 (1): H752_YJM270G00107 (Ams1) [AJR78454.1]
GH47 (3): H752_YJM270J00343 (Mns1) [AJR61270.1]; H752_YJM270H00268 (Mnl1) [AJU27292.1]; H752_YJM270L00119 (Mnl2) [AJV74270.1]
GH63 (1): H752_YJM270G00233 (Cwh41) [AJR78566.1]
GH65 (1): H752_YJM270P00303 (Ath1) [AJV97996.1]
GH72 (3): H752_YJM270M00367 (Gas3) [AJS64262.1]; H752_YJM270O00026 (Gas4) [AJT73263.1]; H752_YJM270O00130 (Gas5) [AJT73356.1]
GH72+CBM43 (2): H752_YJM270M00466 (Gas1) [AJS64356.1]; H752_YJM270L05174 (Gas2) [AJV74508.1]
GH76 (2): H752_YJM270K00175 (Dcw1) [AJS31686.1]; H752_YJM270M00391 (Dfg5) [AJS64286.1]
GH81 (2): H752_YJM270N00394 (Dse4) [AJT03684.1]; H752_YJM270L00199 (Acf2) [AJV74345.1]
GH132 (5): H752_YJM270I00052 (Sim1) [AJR37568.1]; H752_YJM270J00096 (Nca3) [AJR61054.1]; H752_YJM270K00265 (Uth1) [AJS31768.1]; H752_YJM270N00255 (Sun4) [AJT03561.1]; H752_YJM270M00399 [AJS64293.1]
GHnc (5): H752_YJM270B00187 (Ecm33) [AJQ01237.1]; H752_YJM270C00024 (Sps22) [AJQ44218.1]; H752_YJM270M00347 [AJS64244.1]; H752_YJM270D00288 (Pst1) [AJU61355.1]; H752_YJM270D00742 (Sps2) [AJU61776.1]
GT1 (3): H752_YJM270B00180 (Alg14) [AJQ01230.1]; H752_YJM270G00213 (Alg13) [AJR78549.1]; H752_YJM270L05025 (Atg26) [AJV74376.1]
GT2 (5): H752_YJM270B00130 (Chs3) [AJQ01186.1]; H752_YJM270B00145 (Chs2) [AJQ01199.1]; H752_YJM270N00132 (Chs1) [AJT03444.1]; H752_YJM270P00458 (Dpm1) [AJV98137.1]; H752_YJM270P00053 (Alg5) [AJV97758.1]
GT3 (2): H752_YJM270F00082 (Gsy1) [AJU35842.1]; H752_YJM270L05089 (Gsy2) [AJV74434.1]
GT4 (3): H752_YJM270G00195 (Alg2) [AJR78534.1]; H752_YJM270N00272 (Alg11) [AJT03576.1]; H752_YJM270P00105 (Spt14) [AJV97807.1]
GT8 (2): H752_YJM270J00075 (Glg2) [AJR61033.1]; H752_YJM270O00478 (Gnt1) [AJT73673.1]
GT15 (9): H752_YJM270B00314 (Ktr3) [AJQ01361.1]; H752_YJM270B00306 (Ktr4) [AJQ01353.1]; H752_YJM270I00093 (Ktr7) [AJR37602.1]; H752_YJM270J00073 (Yur1) [AJR61031.1]; H752_YJM270K00283 (Ktr2) [AJS31785.1]; H752_YJM270N00295 (Ktr5) [AJT03595.1]; H752_YJM270O00263 (Ktr1) [AJT73475.1]; H752_YJM270D00705 (Kre2) [AJU61743.1]; H752_YJM270P00226 (Ktr6) [AJV97923.1]
GT20 (4): H752_YJM270B00234 (Tps1) [AJQ01282.1]; H752_YJM270M00417 (Tps3) [AJS64309.1]; H752_YJM270M00034 (Tsl1) [AJS63963.1]; H752_YJM270D00309 (Tps2) [AJU61373.1]
GT22 (4): H752_YJM270G00119 (Gpi10) [AJR78466.1]; H752_YJM270N00109 (Alg9) [AJT03421.1]; H752_YJM270N00354 (Alg12) [AJT03649.1]; H752_YJM270O00310 (Smp3) [AJT73517.1]
GT24 (1): H752_YJM270O00491 (Kre5) [AJT73686.1]
GT32 (4): H752_YJM270B00268 (Csh1) [AJQ01315.1]; H752_YJM270J00289 (Hoc1) [AJR61221.1]; H752_YJM270G00222 (Och1) [AJR78556.1]; H752_YJM270P00222 (Sur1) [AJV97920.1]
GT33 (1): H752_YJM270B00220 (Alg1) [AJQ01268.1]
GT34 (2): H752_YJM270J00032 (Mnn11) [AJR60993.1]; H752_YJM270D00472 (Mnn10) [AJU61526.1]
GT35 (1): H752_YJM270P00435 (Gph1) [AJV98115.1]
GT39 (7): H752_YJM270A00041 (Pmt2) [AJO92662.1]; H752_YJM270J00356 (Pmt4) [AJR61283.1]; H752_YJM270G00466 (Pmt6) [AJR78773.1]; H752_YJM270O00479 (Pmt3) [AJT73674.1]; H752_YJM270D00532 [AJU61581.1]; H752_YJM270D00144 (Pmt5) [AJU61224.1]; H752_YJM270D00143 (Pmt1) [AJU61223.1]
GT48 (3): H752_YJM270G00292 (Gsc2) [AJR78621.1]; H752_YJM270M00465 (Fks3) [AJS64355.1]; H752_YJM270L05173 (Fks1) [AJV74507.1]
GT50 (1): H752_YJM270J00232 (Gpi14) [AJR61171.1]
GT57 (2): H752_YJM270O00164 (Alg6) [AJT73386.1]; H752_YJM270O00231 (Alg8) [AJT73445.1]
GT58 (1): H752_YJM270B00027 (Alg3) [AJQ01088.1]
GT59 (1): H752_YJM270G00496 (Die2) [AJR78800.1]
GT62 (3): H752_YJM270M00017 (Van1) [AJS63948.1]; H752_YJM270E00040 (Anp1) [AJV34050.1]; H752_YJM270P00229 (Mnn9) [AJV97926.1]
GT66 (1): H752_YJM270G00237 (Stt3) [AJR78570.1]
GT71 (6): H752_YJM270B00122 (Mnn2) [AJQ01178.1]; H752_YJM270I00160 (Mnt3) [AJR37664.1]; H752_YJM270J00029 (Mnn5) [AJR60990.1]; H752_YJM270G00007 (Mnt2) [AJR78362.1]; H752_YJM270N00387 (Mnt4) [AJT03679.1]; H752_YJM270E00080 (Mnn1) [AJV34084.1]
GT76 (1): H752_YJM270B00112 (Gpi18) [AJQ01169.1]
CE4 (2): H752_YJM270L05139 (Cda2) [AJV74481.1]; H752_YJM270L05137 (Cda1) [AJV74479.1]
AA1 (3): H752_YJM270M00201 (Fet3) [AJS64109.1]; H752_YJM270F00020 (Fet5) [AJU35790.1]; H752_YJM270D00727 (Gmc1) [AJU61763.1]
AA6 (3): H752_YJM270B00159 (Rfs1) [AJQ01212.1]; H752_YJM270C00070 (Ycp4) [AJQ44259.1]; H752_YJM270D00263 (Pst2) [AJU61333.1]
CBM18+GH16 (2): H752_YJM270E00036 (Utr2) [AJV34046.1]; H752_YJM270L05047 (Crr1) [AJV74398.1]
CBM21 (4): H752_YJM270I00130 (Pig2) [AJR37636.1]; H752_YJM270O00339 (Gac1) [AJT73545.1]; H752_YJM270E00144 (Gip2) [AJV34143.1]; H752_YJM270L05105 (Pig1) [AJV74449.1]
CBM48 (5): H752_YJM270G00054 (Sip2) [AJR78407.1]; H752_YJM270N00149 (Mdg1) [AJT03461.1]; H752_YJM270H00208 (Crp1) [AJU27236.1]; H752_YJM270E00112 (Gal83) [AJV34113.1]; H752_YJM270P00094 (Uip4) [AJV97797.1]
CBM48+GH13 (1): H752_YJM270E00069 (Glc3) [AJV34075.1]